EMBL GEMs Eubacterium xylanophilum ATCC 35991: Histidine metabolism
Organism: Eubacterium xylanophilum ATCC 35991
10 reactions and 10 genes.
The model file names no subsystems; reactions are grouped by the subsystem or pathway that their identifiers have in BiGG, VMH, KEGG or MetaCyc, so a group may be only a fragment of its pathway.

- ATP + Alpha-D-Ribose 5-phosphate ⇌ AMP + H+ + 5-Phospho-alpha-D-ribose 1-diphosphate in the cytosol. Phosphoribosylpyrophosphate synthetase (EC 2.7.6.1), encoded by WP_026835071.1.
- ATP + 5-Phospho-alpha-D-ribose 1-diphosphate → Diphosphate + 1-(5-Phosphoribosyl)-ATP in the cytosol. ATP phosphoribosyltransferase (EC 2.4.2.17), encoded by WP_026835724.1.
- H2O + 1-(5-Phosphoribosyl)-ATP → H+ + Diphosphate + 1-(5-Phosphoribosyl)-AMP in the cytosol. Phosphoribosyl-ATP pyrophosphatase (EC 3.6.1.31), encoded by WP_084554813.1.
- H2O + 1-(5-Phosphoribosyl)-AMP → 1-(5-Phosphoribosyl)-5-[(5-phosphoribosylamino)methylideneamino]imidazole-4-carboxamide in the cytosol. Phosphoribosyl-AMP cyclohydrolase (EC 3.5.4.19), encoded by WP_084554813.1.
- 1-(5-Phosphoribosyl)-5-[(5-phosphoribosylamino)methylideneamino]imidazole-4-carboxamide ⇌ 5-[(5-phospho-1-deoxyribulos-1-ylamino)methylideneamino]-1-(5-phosphoribosyl)imidazole-4-carboxamide in the cytosol. 1-(5-phosphoribosyl)-5-[(5-phosphoribosylamino)methylideneamino)imidazole-4-carboxamide isomerase (EC 5.3.1.16), encoded by WP_026834870.1.
- L-Glutamine + 5-[(5-phospho-1-deoxyribulos-1-ylamino)methylideneamino]-1-(5-phosphoribosyl)imidazole-4-carboxamide → 5-Amino-1-(5-Phospho-D-ribosyl)imidazole-4-carboxamide + D-erythro-1-(Imidazol-4-yl)glycerol 3-phosphate + L-Glutamate + H+ in the cytosol. Imidazole-glycerol-3-phosphate synthase (EC 4.1.3.-), encoded by WP_026835962.1 or (WP_026835962.1 and WP_026835963.1).
- D-erythro-1-(Imidazol-4-yl)glycerol 3-phosphate → H2O + 3-(Imidazol-4-yl)-2-oxopropyl phosphate in the cytosol. Imidazoleglycerol-phosphate dehydratase (EC 4.2.1.19), encoded by WP_026835456.1.
- L-Glutamate + 3-(Imidazol-4-yl)-2-oxopropyl phosphate → 2-Oxoglutarate + L-Histidinol phosphate in the cytosol. Histidinol-phosphate transaminase (EC 2.6.1.9), encoded by WP_051437596.1.
- H2O + L-Histidinol phosphate → L-Histidinol + Phosphate in the cytosol. Histidinol-phosphatase (EC 3.1.3.15), encoded by WP_026835456.1 or WP_051437781.1.
- H2O + L-Histidinol + 2 NAD+ → 3 H+ + L-Histidine + 2 NADH in the cytosol. Histidinol dehydrogenase (EC 1.1.1.23), encoded by WP_034785510.1.